Upstream protein: Scyl1
Organism: Rattus norvegicus (translated from human by orthology)
Modification: phosphorylation
Evidence: text mining, prediction, high-throughput screens or automatic expansion of pathway diagrams; not curated as such by hand; the effect may be indirect
Protein name: N-terminal kinase-like protein

Proteins and sites reported downstream:
- Dgcr8: Ser377 [PhosphoNetworks]